Peptidoglycan biosynthesis - Grimontia hollisae
KEGG pathway gho00550
Organism: Grimontia hollisae (Prokaryotes > Bacteria > other Gammaproteobacteria > Grimontia)
The steps and any description are KEGG's general ones. This genome's genes are matched to them by orthology.
Class: Metabolism > Glycan biosynthesis and metabolism

Peptidoglycan is a macromolecule made of long aminosugar strands cross-linked by short peptides. It forms the cell wall in bacteria surrounding the cytoplasmic membrane. The glycan strands are typically comprised of repeating N-acetylglucosamine (GlcNAc) and N-acetylmuramic acid (MurNAc) disaccharides. Each MurNAc is linked to a peptide of three to five amino acid residues. Disaccharide subunits are first assembled on the cytoplasmic side of the bacterial membrane on a polyisoprenoid anchor (lipid I and II). Polymerization of disaccharide subunits by transglycosylases and cross-linking of glycan strands by transpeptidases occur on the other side of the membrane. Bacterial cell wall biosynthesis inhibitors form a major class of antibiotics.

Reactions:
* UDP-N-acetyl-alpha-D-glucosamine => UDP-N-acetyl-3-(1-carboxyvinyl)-D-glucosamine. Phosphoenolpyruvate + UDP-N-acetyl-alpha-D-glucosamine <=> UDP-N-acetyl-3-(1-carboxyvinyl)-D-glucosamine + Orthophosphate (R00660, EC 2.5.1.7). Catalysed by UDP-N-acetylglucosamine 1-carboxyvinyltransferase: murA (AL542_07600).
* UDP-N-acetyl-3-(1-carboxyvinyl)-D-glucosamine => UDP-N-acetylmuramate. UDP-N-acetylmuramate + NAD+ <=> UDP-N-acetyl-3-(1-carboxyvinyl)-D-glucosamine + NADH + H+ (R03191, EC 1.3.1.98). Catalysed by UDP-N-acetylmuramate dehydrogenase: AL542_10475.
* UDP-N-acetylmuramate => UDP-N-acetylmuramoyl-L-alanine. ATP + UDP-N-acetylmuramate + L-Alanine <=> ADP + Orthophosphate + UDP-N-acetylmuramoyl-L-alanine (R03193, EC 6.3.2.8). Catalysed by UDP-N-acetylmuramate--alanine ligase: AL542_07455.
* UDP-N-acetylmuramoyl-L-alanine => UDP-N-acetylmuramoyl-L-alanyl-D-glutamate. ATP + UDP-N-acetylmuramoyl-L-alanine + D-Glutamate <=> ADP + Orthophosphate + UDP-N-acetylmuramoyl-L-alanyl-D-glutamate (R02783, EC 6.3.2.9). Catalysed by UDP-N-acetylmuramoylalanine--D-glutamate ligase: AL542_07470.
* UDP-N-acetylmuramoyl-L-alanyl-gamma-D-glutamyl-L-lysine + D-Alanyl-D-alanine => UDPMurNAc(oyl-L-Ala-D-gamma-Glu-L-Lys-D-Ala-D-Ala). ATP + UDP-N-acetylmuramoyl-L-alanyl-gamma-D-glutamyl-L-lysine + D-Alanyl-D-alanine <=> ADP + Orthophosphate + UDPMurNAc(oyl-L-Ala-D-gamma-Glu-L-Lys-D-Ala-D-Ala) (R04573, EC 6.3.2.10). Catalysed by UDP-N-acetylmuramoyl-tripeptide--D-alanyl-D-alanine ligase: murF (AL542_07480).
* UDPMurNAc(oyl-L-Ala-D-gamma-Glu-L-Lys-D-Ala-D-Ala) + di-trans,poly-cis-Undecaprenyl phosphate => MurAc(oyl-L-Ala-D-gamma-Glu-L-Lys-D-Ala-D-Ala)-diphospho-undecaprenol. UDPMurNAc(oyl-L-Ala-D-gamma-Glu-L-Lys-D-Ala-D-Ala) + di-trans,poly-cis-Undecaprenyl phosphate <=> UMP + MurAc(oyl-L-Ala-D-gamma-Glu-L-Lys-D-Ala-D-Ala)-diphospho-undecaprenol (R05629, EC 2.7.8.13). Catalysed by phospho-N-acetylmuramoyl-pentapeptide-transferase: AL542_07475.
* MurAc(oyl-L-Ala-D-gamma-Glu-L-Lys-D-Ala-D-Ala)-diphospho-undecaprenol => Undecaprenyl-diphospho-N-acetylmuramoyl-(N-acetylglucosamine)-L-alanyl-gamma-D-glutamyl-L-lysyl-D-alanyl-D-alanine. MurAc(oyl-L-Ala-D-gamma-Glu-L-Lys-D-Ala-D-Ala)-diphospho-undecaprenol + UDP-N-acetyl-alpha-D-glucosamine <=> Undecaprenyl-diphospho-N-acetylmuramoyl-(N-acetylglucosamine)-L-alanyl-gamma-D-glutamyl-L-lysyl-D-alanyl-D-alanine + UDP (R05662, EC 2.4.1.227). Catalysed by UDP-N-acetylglucosamine--N-acetylmuramyl-(pentapeptide) pyrophosphoryl-undecaprenol N-acetylglucosamine transferase: murG (AL542_07460).
* UDP-N-acetylmuramoyl-L-alanyl-D-glutamate => UDP-N-acetylmuramoyl-L-alanyl-gamma-D-glutamyl-meso-2,6-diaminopimelate. ATP + UDP-N-acetylmuramoyl-L-alanyl-D-glutamate + meso-2,6-Diaminoheptanedioate <=> ADP + Orthophosphate + UDP-N-acetylmuramoyl-L-alanyl-gamma-D-glutamyl-meso-2,6-diaminopimelate (R02788, EC 6.3.2.13). Catalysed by UDP-N-acetylmuramoyl-L-alanyl-D-glutamate--2,6-diaminopimelate ligase: AL542_07485.
* UDP-N-acetylmuramoyl-L-alanyl-gamma-D-glutamyl-meso-2,6-diaminopimelate + D-Alanyl-D-alanine => UDP-N-acetylmuramoyl-L-alanyl-D-glutamyl-6-carboxy-L-lysyl-D-alanyl-D-alanine. ATP + UDP-N-acetylmuramoyl-L-alanyl-gamma-D-glutamyl-meso-2,6-diaminopimelate + D-Alanyl-D-alanine <=> ADP + Orthophosphate + UDP-N-acetylmuramoyl-L-alanyl-D-glutamyl-6-carboxy-L-lysyl-D-alanyl-D-alanine (R04617, EC 6.3.2.10). Catalysed by UDP-N-acetylmuramoyl-tripeptide--D-alanyl-D-alanine ligase: murF.
* UDP-N-acetylmuramoyl-L-alanyl-D-glutamyl-6-carboxy-L-lysyl-D-alanyl-D-alanine + di-trans,poly-cis-Undecaprenyl phosphate => Undecaprenyl-diphospho-N-acetylmuramoyl-L-alanyl-D-glutamyl-meso-2,6-diaminopimeloyl-D-alanyl-D-alanine. UDP-N-acetylmuramoyl-L-alanyl-D-glutamyl-6-carboxy-L-lysyl-D-alanyl-D-alanine + di-trans,poly-cis-Undecaprenyl phosphate <=> UMP + Undecaprenyl-diphospho-N-acetylmuramoyl-L-alanyl-D-glutamyl-meso-2,6-diaminopimeloyl-D-alanyl-D-alanine (R05630, EC 2.7.8.13). Catalysed by phospho-N-acetylmuramoyl-pentapeptide-transferase: AL542_07475.
* Undecaprenyl-diphospho-N-acetylmuramoyl-L-alanyl-D-glutamyl-meso-2,6-diaminopimeloyl-D-alanyl-D-alanine => Undecaprenyl-diphospho-N-acetylmuramoyl-(N-acetylglucosamine)-L-alanyl-D-glutamyl-meso-2,6-diaminopimeloyl-D-alanyl-D-alanine. Undecaprenyl-diphospho-N-acetylmuramoyl-L-alanyl-D-glutamyl-meso-2,6-diaminopimeloyl-D-alanyl-D-alanine + UDP-N-acetyl-alpha-D-glucosamine <=> Undecaprenyl-diphospho-N-acetylmuramoyl-(N-acetylglucosamine)-L-alanyl-D-glutamyl-meso-2,6-diaminopimeloyl-D-alanyl-D-alanine + UDP (R05032, EC 2.4.1.227). Catalysed by UDP-N-acetylglucosamine--N-acetylmuramyl-(pentapeptide) pyrophosphoryl-undecaprenol N-acetylglucosamine transferase: murG.
* UDP-N-acetyl-3-(1-carboxyvinyl)-D-glucosamine => UDP-N-acetylmuramate. UDP-N-acetylmuramate + NADP+ <=> UDP-N-acetyl-3-(1-carboxyvinyl)-D-glucosamine + NADPH + H+ (R03192, EC 1.3.1.98). Catalysed by UDP-N-acetylmuramate dehydrogenase: AL542_10475.
* D-Alanine <=> D-Alanyl-D-alanine. ATP + 2 D-Alanine <=> ADP + Orthophosphate + D-Alanyl-D-alanine (R01150, EC 6.3.2.4). Catalysed by D-alanine-D-alanine ligase: AL542_01975.
* trans,trans-Farnesyl diphosphate => di-trans,poly-cis-Undecaprenyl diphosphate. trans,trans-Farnesyl diphosphate + 8 Isopentenyl diphosphate <=> di-trans,poly-cis-Undecaprenyl diphosphate + 8 Diphosphate (R06447, EC 2.5.1.31). Catalysed by undecaprenyl diphosphate synthase: AL542_06085.
* di-trans,poly-cis-Undecaprenyl diphosphate => di-trans,poly-cis-Undecaprenyl phosphate. di-trans,poly-cis-Undecaprenyl diphosphate + H2O <=> di-trans,poly-cis-Undecaprenyl phosphate + Orthophosphate (R05627, EC 3.6.1.27). Catalysed by undecaprenyl-diphosphatase: AL542_11920.

Other genes on the map:
* AL542_00655: rod shape-determining protein RodA [K05837; EC 2.4.99.28]
* mrcB (AL542_07220): penicillin-binding protein 1B [K05365; EC 2.4.99.28, 3.4.16.4]
* AL542_07465: cell division protein FtsW [K03588; EC 2.4.99.28]
* AL542_07490: peptidoglycan glycosyltransferase FtsI [K03587; EC 3.4.16.4]
* AL542_08405: penicillin-sensitive transpeptidase [K05366; EC 2.4.99.28, 3.4.16.4]
* AL542_12550: serine-type D-Ala-D-Ala carboxypeptidase [K07259; EC 3.4.16.4, 3.4.21.-]
* AL542_13345: D-alanyl-D-alanine carboxypeptidase [K07258; EC 3.4.16.4]
* AL542_13355: rod shape-determining protein RodA [K05837; EC 2.4.99.28]
* mrdA (AL542_13360): penicillin-binding protein 2 [K05515; EC 3.4.16.4]

Compounds on the reference map, across all species:
UDP-N-acetyl-alpha-D-glucosamine; D-Alanine; trans,trans-Farnesyl diphosphate; UDP-N-acetylmuramoyl-L-alanyl-D-glutamate; D-Alanyl-D-alanine; UDP-N-acetylmuramate; UDP-N-acetylmuramoyl-L-alanine; di-trans,poly-cis-Undecaprenyl diphosphate; UDP-N-acetyl-3-(1-carboxyvinyl)-D-glucosamine; UDPMurNAc(oyl-L-Ala-D-gamma-Glu-L-Lys-D-Ala-D-Ala); MurAc(oyl-L-Ala-D-gamma-Glu-L-Lys-D-Ala-D-Ala)-diphospho-undecaprenol; UDP-N-acetylmuramoyl-L-alanyl-gamma-D-glutamyl-meso-2,6-diaminopimelate; UDP-N-acetylmuramoyl-L-alanyl-D-glutamyl-6-carboxy-L-lysyl-D-alanyl-D-alanine; UDP-N-acetylmuramoyl-L-alanyl-gamma-D-glutamyl-L-lysine; Undecaprenyl-diphospho-N-acetylmuramoyl-(N-acetylglucosamine)-L-alanyl-gamma-D-glutamyl-L-lysyl-D-alanyl-D-alanine; Undecaprenyl-diphospho-N-acetylmuramoyl-(N-acetylglucosamine)-L-alanyl-D-isoglutaminyl-L-lysyl-D-alanyl-D-alanine; Undecaprenyl-diphospho-N-acetylmuramoyl-(N-acetylglucosamine)-L-alanyl-D-isoglutaminyl-L-lysyl-(glycyl)5-D-alanyl-D-alanine; Crosslinked peptidoglycan; Undecaprenyl-diphospho-N-acetylmuramoyl-L-alanyl-D-glutamyl-meso-2,6-diaminopimeloyl-D-alanyl-D-alanine; Undecaprenyl-diphospho-N-acetylmuramoyl-(N-acetylglucosamine)-L-alanyl-D-glutamyl-meso-2,6-diaminopimeloyl-D-alanyl-D-alanine; Undecaprenyl-diphospho-N-acetylmuramoyl-(N-acetylglucosamine)-L-alanyl-D-isoglutaminyl-L-lysyl-(glycyl)-D-alanyl-D-alanine; Undecaprenyl-diphospho-N-acetylmuramoyl-(N-acetylglucosamine)-L-alanyl-D-isoglutaminyl-L-lysyl-(glycyl)3-D-alanyl-D-alanine; Undecaprenyl-diphospho-N-acetylmuramoyl-(N-acetylglucosamine)-L-alanyl-gamma-D-glutamyl-L-lysyl-(L-alanyl-L-alanyl)-D-alanyl-D-alanine; Undecaprenyl-diphospho-N-acetylmuramoyl-(N-acetylglucosamine)-L-alanyl-gamma-D-glutamyl-L-lysyl-(L-alanyl)-D-alanyl-D-alanine; di-trans,poly-cis-Undecaprenyl phosphate; di-trans,poly-cis-Undecaprenol; UDP-N-acetyl-alpha-D-muramoyl-L-alanyl-L-glutamate

Related pathways:
* D-Amino acid metabolism; Amino sugar and nucleotide sugar metabolism; Terpenoid backbone biosynthesis
